L-tyrosine biosynthesis in Heyndrickxia oleronia

Class: Amino-acid biosynthesis. Proteins placed by automatic annotation (unreviewed entries).

Sub-pathway: (4-hydroxyphenyl)pyruvate from prephenate (NAD(+) route)
Step 1 of 1: prephenate dehydrogenase (EC 1.3.1.12). Genes: BWZ43_15545 (A0A8E2ICK5)
  prephenate + NAD(+) = 3-(4-hydroxyphenyl)pyruvate + CO2 + NADH [RHEA:13869]
